EMBL GEMs Hyunsoonleella jejuensis DSM 21035: Pyruvate metabolism
Organism: Hyunsoonleella jejuensis DSM 21035
7 reactions and 8 genes.
The model file names no subsystems; reactions are grouped by the subsystem or pathway that their identifiers have in BiGG, VMH, KEGG or MetaCyc, so a group may be only a fragment of its pathway.

1. Acetate kinase, EC 2.7.2.15
   Acetate + ATP <-> Acetyl phosphate + ADP  (cytosol)
   Genes: WP_092576095.1

2. Phosphotransacetylase, EC 2.3.1.8
   Acetyl-CoA + Phosphate <-> Acetyl phosphate + CoA  (cytosol)
   Genes: WP_092576098.1

3. Acetyl-CoA synthetase, EC 6.2.1.1
   Acetate + ATP + CoA -> Acetyl-CoA + AMP + Diphosphate  (cytosol)
   Genes: WP_092574364.1 or WP_092580338.1

4. Aldose reductase (acetol)
   Acetol + H+ + NADPH -> (S)-Propane-1,2-diol + NADP+  (cytosol)

5. Pyruvate formate lyase, EC 2.3.1.54
   CoA + Pyruvate -> Acetyl-CoA + Formate  (cytosol)
   Genes: WP_092580049.1 or (WP_092580049.1 and WP_092580051.1)

6. Alcohol dehydrogenase  reverse rxn  acetaldehyde   ethanol, EC 1.1.1.71
   Acetaldehyde + H+ + NADH -> Ethanol + NAD+  (cytosol)
   Genes: WP_092581085.1

7. Alcohol dehydrogenase (ethanol), EC 1.1.1.71
   Ethanol + NAD+ <-> Acetaldehyde + H+ + NADH  (cytosol)
   Genes: WP_092574419.1 or WP_092581085.1

Genes: WP_092576095.1, WP_092574364.1, WP_092580338.1, WP_092581085.1, WP_092574419.1, WP_092580049.1, WP_092580051.1, WP_092576098.1